Organism: Zostera marina
Source: MapMan bin assignment (PLAZA 5.0)

Genes assigned to this bin (1):
- Zosma03g19520

MapMan bin: Protein homeostasis > ubiquitin-proteasome system > ubiquitin-fold protein deconjugation > RUB deconjugation > COP9 signalosome complex > component CSN5
Identifier: 19.2.3.3.1.5
Parent bin: Protein homeostasis > ubiquitin-proteasome system > ubiquitin-fold protein deconjugation > RUB deconjugation > COP9 signalosome complex
